Glycerol degradation I

Organism: Manihot esculenta
Source: Plant Reactome R-MES-1119321; GO: glycerol catabolic process (GO:0019563)

Inferred computationally, by protein orthology, from the curated rice pathway; names of forms and residue numbers follow that pathway's proteins.

Parent pathway: Carbohydrate metabolism

Steps in order:

Reaction 1: Glycerol kinase
ATP + Glycerol → ADP + G3P
Compartment: cytosol
Catalysed by: glycerol kinase, glycerol kinase activity (EC 2.7.1.30)
Where:
  G3P = sn-glycerol 3-phosphate(2-)
  glycerol kinase = any of Homologues of FGGY family of carbohydrate kinases (LOC_OS04G55410), LOC110617676
  Homologues of FGGY family of carbohydrate kinases (LOC_OS04G55410) = any of LOC110626369, LOC122725006
Next: step 2

Reaction 2: Glycerol-3-phosphate dehydrogenase
G3P + ubiquinone → DHAP + ubiquinol
Compartment: cytosol
Catalysed by: Homologues of glycerol-3-phosphate dehydrogenase (LOC_Os04g14790), glycerol-3-phosphate dehydrogenase (quinone) activity (EC 1.1.5.3)
Where:
  ubiquinone = ubiquinones
  DHAP = glycerone phosphate(2-)
  Homologues of glycerol-3-phosphate dehydrogenase (LOC_Os04g14790) = any of LOC110607391, LOC110624651

Participating genes (5): LOC110607391, LOC110617676, LOC110624651, LOC110626369, LOC122725006